A KEGG organism pathway
Organism: Papio anubis (olive baboon) (Eukaryotes > Animals > Mammals > Primates)
Projected from a reference pathway through KEGG orthologs, so not all of it need apply to this organism.

Reaction sequence 1:
1. L-Tyrosine => 3-(4-Hydroxyphenyl)pyruvate. L-Tyrosine + 2-Oxoglutarate <=> 3-(4-Hydroxyphenyl)pyruvate + L-Glutamate (R00734, EC 2.6.1.1, 2.6.1.5). Catalysed by tyrosine aminotransferase: TAT (101026794); aspartate aminotransferase, cytoplasmic: GOT1L1 (101003411), GOT1 (101023775); aspartate aminotransferase, mitochondrial: GOT2 (101018077). Alternatively: L-Tyrosine + H2O + Oxygen <=> 3-(4-Hydroxyphenyl)pyruvate + Ammonia + Hydrogen peroxide (R00729, EC 1.4.3.2). Catalysed by L-amino-acid oxidase: IL4I1 (101019624), 110742566.
2. 3-(4-Hydroxyphenyl)pyruvate => Homogentisate. 3-(4-Hydroxyphenyl)pyruvate + Oxygen <=> Homogentisate + CO2 (R02521, EC 1.13.11.27). Catalysed by 4-hydroxyphenylpyruvate dioxygenase: HPD (101025326).
3. Homogentisate => 4-Maleylacetoacetate. Homogentisate + Oxygen <=> 4-Maleylacetoacetate (R02519, EC 1.13.11.5). Catalysed by homogentisate 1,2-dioxygenase: HGD (100997166).
4. 4-Maleylacetoacetate <=> 4-Fumarylacetoacetate (R03181, EC 5.2.1.2). Catalysed by maleylacetoacetate isomerase: GSTZ1 (101006988).
5. 4-Fumarylacetoacetate => Acetoacetate + Fumarate. Acetoacetate + Fumarate <=> 4-Fumarylacetoacetate + H2O (R01364, EC 3.7.1.2). Catalysed by fumarylacetoacetase: FAH (101013337).

Reaction sequence 2:
1. L-Tyrosine => 3,4-Dihydroxy-L-phenylalanine. L-Tyrosine + Oxygen <=> 3,4-Dihydroxy-L-phenylalanine + H2O (R00731, EC 1.14.18.1). Catalysed by tyrosinase: TYR (101020866). Alternatively: Tetrahydrobiopterin + L-Tyrosine + Oxygen <=> 3,4-Dihydroxy-L-phenylalanine + Dihydrobiopterin + H2O (R01815, EC 1.14.16.2). Catalysed by tyrosine 3-monooxygenase: TH (100997633).
2. 3,4-Dihydroxy-L-phenylalanine => Dopamine. 3,4-Dihydroxy-L-phenylalanine <=> Dopamine + CO2 (R02080, EC 4.1.1.28). Catalysed by aromatic-L-amino-acid/L-tryptophan decarboxylase: DDC (101013296).
3. Dopamine => L-Noradrenaline. Dopamine + 2 Ascorbate + Oxygen <=> L-Noradrenaline + 2 Monodehydroascorbate + H2O (R02535, EC 1.14.17.1). Catalysed by dopamine beta-monooxygenase: 101016746.
4. L-Noradrenaline => L-Adrenaline. S-Adenosyl-L-methionine + L-Noradrenaline <=> S-Adenosyl-L-homocysteine + L-Adrenaline (R02533, EC 2.1.1.28). Catalysed by phenylethanolamine N-methyltransferase: PNMT (101008479).

Reaction sequence 3:
1. L-Tyrosine => 3-Iodo-L-tyrosine. Hydroiodic acid + 3-Iodo-L-tyrosine <=> Iodine + L-Tyrosine (R03539, EC 1.11.1.8). Catalysed by thyroid peroxidase: TPO (101002980).
2. 3-Iodo-L-tyrosine => 3,5-Diiodo-L-tyrosine. Hydroiodic acid + 3,5-Diiodo-L-tyrosine <=> 3-Iodo-L-tyrosine + Iodine (R03973, EC 1.11.1.8). Catalysed by thyroid peroxidase: TPO.
3. 3,5-Diiodo-L-tyrosine => Triiodothyronine. 3-Iodo-L-tyrosine + 3,5-Diiodo-L-tyrosine + Hydrogen peroxide <=> Triiodothyronine + Dehydroalanine + 2 H2O (R03953, EC 1.11.1.8). Catalysed by thyroid peroxidase: TPO.
4. From the product of step 2: 3,5-Diiodo-L-tyrosine => Thyroxine. 2 3,5-Diiodo-L-tyrosine + Hydrogen peroxide <=> Thyroxine + Dehydroalanine + 2 H2O (R03208, EC 1.11.1.8). Catalysed by thyroid peroxidase: TPO.

Further reactions:
* 3,4-Dihydroxyphenylacetaldehyde => 3,4-Dihydroxyphenylacetate. 3,4-Dihydroxyphenylacetaldehyde + NAD+ + H2O <=> 3,4-Dihydroxyphenylacetate + NADH + H+ (R03300, EC 1.2.1.5). Catalysed by aldehyde dehydrogenase (NAD(P)+): ALDH3A1 (101001848), ALDH3B1 (101004156), 101005556.
* 3,4-Dihydroxyphenylacetate => Homovanillate. S-Adenosyl-L-methionine + 3,4-Dihydroxyphenylacetate <=> S-Adenosyl-L-homocysteine + Homovanillate (R03304, EC 2.1.1.6). Catalysed by catechol O-methyltransferase: LRTOMT (100191009), COMT (101022593).
* 3,4-Dihydroxyphenylacetaldehyde => 3,4-Dihydroxyphenylacetate. 3,4-Dihydroxyphenylacetaldehyde + NADP+ + H2O <=> 3,4-Dihydroxyphenylacetate + NADPH + H+ (R03302, EC 1.2.1.5). Catalysed by aldehyde dehydrogenase (NAD(P)+): ALDH3A1, ALDH3B1, 101005556.
* L-Dopachrome <=> 5,6-Dihydroxyindole-2-carboxylate (R03673, EC 5.3.3.12). Catalysed by dopachrome tautomerase: DCT (101001052).
* 5,6-Dihydroxyindole-2-carboxylate => 5,6-Indolequinone-2-carboxylic acid. 2 5,6-Dihydroxyindole-2-carboxylate + Oxygen <=> 2 5,6-Indolequinone-2-carboxylic acid + 2 H2O (R08965, EC 1.14.18.-). Catalysed by tyrosinase-related protein 1: TYRP1 (101016994).
* 5,6-Dihydroxyindole => Indole-5,6-quinone. 2 5,6-Dihydroxyindole + Oxygen <=> 2 Indole-5,6-quinone + 2 H2O (R04884, EC 1.14.18.1). Catalysed by tyrosinase: TYR.
* L-Tyrosine => Tyramine. L-Tyrosine <=> Tyramine + CO2 (R00736, EC 4.1.1.28). Catalysed by aromatic-L-amino-acid/L-tryptophan decarboxylase: DDC.
* Tyramine => 4-Hydroxyphenylacetaldehyde. Tyramine + H2O + Oxygen <=> 4-Hydroxyphenylacetaldehyde + Ammonia + Hydrogen peroxide (R02382, EC 1.4.3.21, 1.4.3.4). Catalysed by monoamine oxidase: 100998752, MAOB (100999107); primary-amine oxidase: AOC2 (101012809), 101019829, 101020181.
* 4-Hydroxyphenylacetaldehyde <=> 4-Hydroxyphenylacetate. 4-Hydroxyphenylacetaldehyde + NAD+ + H2O <=> 4-Hydroxyphenylacetate + NADH + H+ (R02695, EC 1.2.1.5). Catalysed by aldehyde dehydrogenase (NAD(P)+): ALDH3A1, ALDH3B1, 101005556.
* 3-Fumarylpyruvate => Pyruvate + Fumarate. 3-Fumarylpyruvate + H2O <=> Fumarate + Pyruvate (R01085, EC 3.7.1.5). Catalysed by acylpyruvate hydrolase: FAHD1 (101019038).
* Gentisate aldehyde => 2,5-Dihydroxybenzoate. 2,5-Dihydroxybenzoate + Hydrogen peroxide <=> Gentisate aldehyde + Oxygen + H2O (R02657, EC 1.2.3.1). Catalysed by aldehyde oxidase: AOX1 (101001006), AOX4 (101002286), AOX2 (101002632).
* 4-Hydroxyphenylacetaldehyde <=> 4-Hydroxyphenylacetate. 4-Hydroxyphenylacetaldehyde + NADP+ + H2O <=> 4-Hydroxyphenylacetate + NADPH + H+ (R02697, EC 1.2.1.5). Catalysed by aldehyde dehydrogenase (NAD(P)+): ALDH3A1, ALDH3B1, 101005556.
* L-Tyrosine => Dopaquinone. 3,4-Dihydroxy-L-phenylalanine + L-Tyrosine + Oxygen <=> Dopaquinone + 3,4-Dihydroxy-L-phenylalanine + H2O (R02078, EC 1.14.18.1). Catalysed by tyrosinase: TYR.
* 3-(4-Hydroxyphenyl)pyruvate <=> 2-Hydroxy-3-(4-hydroxyphenyl)propenoate (R03342, EC 5.3.2.1). Catalysed by phenylpyruvate tautomerase: MIF (101018602).
* Dopamine => 3,4-Dihydroxyphenylacetaldehyde. Dopamine + H2O + Oxygen <=> 3,4-Dihydroxyphenylacetaldehyde + Ammonia + Hydrogen peroxide (R04300, EC 1.4.3.21, 1.4.3.4). Catalysed by monoamine oxidase: 100998752, MAOB; primary-amine oxidase: AOC2, 101019829, 101020181.
* Dopamine => 3-Methoxytyramine. S-Adenosyl-L-methionine + Dopamine <=> S-Adenosyl-L-homocysteine + 3-Methoxytyramine (R04301, EC 2.1.1.6). Catalysed by catechol O-methyltransferase: LRTOMT, COMT.
* 3-Methoxytyramine => 3-Methoxy-4-hydroxyphenylacetaldehyde. 3-Methoxytyramine + H2O + Oxygen <=> 3-Methoxy-4-hydroxyphenylacetaldehyde + Hydrogen peroxide + Ammonia (R04890, EC 1.4.3.4). Catalysed by monoamine oxidase: 100998752, MAOB.
* 3-Methoxy-4-hydroxyphenylacetaldehyde => Homovanillate. 3-Methoxy-4-hydroxyphenylacetaldehyde + NAD+ + H2O <=> Homovanillate + NADH + H+ (R04888, EC 1.2.1.5). Catalysed by aldehyde dehydrogenase (NAD(P)+): ALDH3A1, ALDH3B1, 101005556.
* 3-Methoxy-4-hydroxyphenylacetaldehyde => Homovanillate. 3-Methoxy-4-hydroxyphenylacetaldehyde + NADP+ + H2O <=> Homovanillate + NADPH + H+ (R04889, EC 1.2.1.5). Catalysed by aldehyde dehydrogenase (NAD(P)+): ALDH3A1, ALDH3B1, 101005556.
* L-Noradrenaline => 3,4-Dihydroxymandelaldehyde. L-Noradrenaline + H2O + Oxygen <=> 3,4-Dihydroxymandelaldehyde + Ammonia + Hydrogen peroxide (R02532, EC 1.4.3.4). Catalysed by monoamine oxidase: 100998752, MAOB.
* 3,4-Dihydroxymandelaldehyde <=> 3,4-Dihydroxymandelate. 3,4-Dihydroxymandelaldehyde + NAD+ + H2O <=> 3,4-Dihydroxymandelate + NADH + H+ (R04882, EC 1.2.1.5). Catalysed by aldehyde dehydrogenase (NAD(P)+): ALDH3A1, ALDH3B1, 101005556.
* 3,4-Dihydroxymandelate <=> 3-Methoxy-4-hydroxymandelate. S-Adenosyl-L-methionine + 3,4-Dihydroxymandelate <=> S-Adenosyl-L-homocysteine + 3-Methoxy-4-hydroxymandelate (R04887, EC 2.1.1.6). Catalysed by catechol O-methyltransferase: LRTOMT, COMT.
* 3,4-Dihydroxymandelaldehyde <=> 3,4-Dihydroxymandelate. 3,4-Dihydroxymandelaldehyde + NADP+ + H2O <=> 3,4-Dihydroxymandelate + NADPH + H+ (R04883, EC 1.2.1.5). Catalysed by aldehyde dehydrogenase (NAD(P)+): ALDH3A1, ALDH3B1, 101005556.
* L-Noradrenaline => L-Normetanephrine. S-Adenosyl-L-methionine + L-Noradrenaline <=> S-Adenosyl-L-homocysteine + L-Normetanephrine (R02534, EC 2.1.1.6). Catalysed by catechol O-methyltransferase: LRTOMT, COMT.
* L-Normetanephrine => 3-Methoxy-4-hydroxyphenylglycolaldehyde. L-Normetanephrine + H2O + Oxygen <=> 3-Methoxy-4-hydroxyphenylglycolaldehyde + Ammonia + Hydrogen peroxide (R04893, EC 1.4.3.4). Catalysed by monoamine oxidase: 100998752, MAOB.
* 3-Methoxy-4-hydroxyphenylglycolaldehyde => 3-Methoxy-4-hydroxymandelate. 3-Methoxy-4-hydroxyphenylglycolaldehyde + NAD+ + H2O <=> 3-Methoxy-4-hydroxymandelate + NADH + H+ (R04891, EC 1.2.1.5). Catalysed by aldehyde dehydrogenase (NAD(P)+): ALDH3A1, ALDH3B1, 101005556.
* 3-Methoxy-4-hydroxyphenylglycolaldehyde => 3-Methoxy-4-hydroxymandelate. 3-Methoxy-4-hydroxyphenylglycolaldehyde + NADP+ + H2O <=> 3-Methoxy-4-hydroxymandelate + NADPH + H+ (R04892, EC 1.2.1.5). Catalysed by aldehyde dehydrogenase (NAD(P)+): ALDH3A1, ALDH3B1, 101005556.
* L-Adrenaline => 3,4-Dihydroxymandelaldehyde. L-Adrenaline + H2O + Oxygen <=> 3,4-Dihydroxymandelaldehyde + Methylamine + Hydrogen peroxide (R02919, EC 1.4.3.4). Catalysed by monoamine oxidase: 100998752, MAOB.
* L-Adrenaline => L-Metanephrine. S-Adenosyl-L-methionine + L-Adrenaline <=> S-Adenosyl-L-homocysteine + L-Metanephrine (R02920, EC 2.1.1.6). Catalysed by catechol O-methyltransferase: LRTOMT, COMT.
* L-Metanephrine => 3-Methoxy-4-hydroxyphenylglycolaldehyde. L-Metanephrine + H2O + Oxygen <=> 3-Methoxy-4-hydroxyphenylglycolaldehyde + Hydrogen peroxide + Methylamine (R04894, EC 1.4.3.4). Catalysed by monoamine oxidase: 100998752, MAOB.
* 3,4-Dihydroxyphenylethyleneglycol <=> 3,4-Dihydroxymandelaldehyde. 3,4-Dihydroxyphenylethyleneglycol + NAD+ <=> 3,4-Dihydroxymandelaldehyde + NADH + H+ (R04880, EC 1.1.1.1). Catalysed by S-(hydroxymethyl)glutathione dehydrogenase / alcohol dehydrogenase: ADH5 (101012957); alcohol dehydrogenase 1/7: 101017122, 101017481, ADH7 (101018063), 110743301; alcohol dehydrogenase 6: ADH6 (101014386); alcohol dehydrogenase 4: ADH4 (101014044).
* 3,4-Dihydroxyphenylethyleneglycol => 3-Methoxy-4-hydroxyphenylethyleneglycol. S-Adenosyl-L-methionine + 3,4-Dihydroxyphenylethyleneglycol <=> S-Adenosyl-L-homocysteine + 3-Methoxy-4-hydroxyphenylethyleneglycol (R04881, EC 2.1.1.6). Catalysed by catechol O-methyltransferase: LRTOMT, COMT.

Name of this pathway: Tyrosine metabolism - Papio anubis (olive baboon)
KEGG pathway panu00350
Class: Metabolism > Amino acid metabolism

Modules complete in this genome:
* Thyroid hormone biosynthesis, tyrosine => triiodothyronine/thyroxine (M00043)
* Catecholamine biosynthesis, tyrosine => dopamine => noradrenaline => adrenaline (M00042)
* Tyrosine degradation, tyrosine => homogentisate (M00044)
